A KEGG organism pathway
Organism: Thermoanaerobacter pseudethanolicus (Prokaryotes > Bacteria > Clostridia > Thermoanaerobacter)
The steps and any description are KEGG's general ones. This genome's genes are matched to them by orthology.

[Reaction sequence 1]
1) Acetyl-[acyl-carrier protein] + Malonyl-[acyl-carrier protein] => Acetoacetyl-[acp]. Acetyl-[acyl-carrier protein] + Malonyl-[acyl-carrier protein] <=> Acetoacetyl-[acp] + CO2 + Acyl-carrier protein (R04355, EC 2.3.1.179). Catalysed by 3-oxoacyl-[acyl-carrier-protein] synthase II: Teth39_1285.
2) Acetoacetyl-[acp] <=> (3R)-3-Hydroxybutanoyl-[acyl-carrier protein]. (3R)-3-Hydroxybutanoyl-[acyl-carrier protein] + NADP+ <=> Acetoacetyl-[acp] + NADPH + H+ (R04533, EC 1.1.1.100). Catalysed by 3-oxoacyl-[acyl-carrier protein] reductase: Teth39_1287, Teth39_2190.
3) (3R)-3-Hydroxybutanoyl-[acyl-carrier protein] <=> But-2-enoyl-[acyl-carrier protein]. (3R)-3-Hydroxybutanoyl-[acyl-carrier protein] <=> But-2-enoyl-[acyl-carrier protein] + H2O (R04428, EC 4.2.1.59). Catalysed by 3-hydroxyacyl-[acyl-carrier-protein] dehydratase: Teth39_2089.
4) But-2-enoyl-[acyl-carrier protein] <=> Butyryl-[acp]. Butyryl-[acp] + NAD+ <=> But-2-enoyl-[acyl-carrier protein] + NADH + H+ (R04429, EC 1.3.1.9). Catalysed by enoyl-[acyl-carrier protein] reductase II: Teth39_1289.
5) Butyryl-[acp] + Malonyl-[acyl-carrier protein] => 3-Oxohexanoyl-[acp]. Butyryl-[acp] + Malonyl-[acyl-carrier protein] <=> 3-Oxohexanoyl-[acp] + CO2 + Acyl-carrier protein (R04952, EC 2.3.1.179). Catalysed by 3-oxoacyl-[acyl-carrier-protein] synthase II: Teth39_1285.
6) 3-Oxohexanoyl-[acp] <=> (3R)-3-Hydroxyhexanoyl-[acyl-carrier protein]. (3R)-3-Hydroxyhexanoyl-[acyl-carrier protein] + NADP+ <=> 3-Oxohexanoyl-[acp] + NADPH + H+ (R04953, EC 1.1.1.100). Catalysed by 3-oxoacyl-[acyl-carrier protein] reductase: Teth39_1287, Teth39_2190.
7) (3R)-3-Hydroxyhexanoyl-[acyl-carrier protein] <=> trans-Hex-2-enoyl-[acp]. (3R)-3-Hydroxyhexanoyl-[acyl-carrier protein] <=> trans-Hex-2-enoyl-[acp] + H2O (R04954, EC 4.2.1.59). Catalysed by 3-hydroxyacyl-[acyl-carrier-protein] dehydratase: Teth39_2089.
8) trans-Hex-2-enoyl-[acp] <=> Hexanoyl-[acp]. Hexanoyl-[acp] + NAD+ <=> trans-Hex-2-enoyl-[acp] + NADH + H+ (R04955, EC 1.3.1.9). Catalysed by enoyl-[acyl-carrier protein] reductase II: Teth39_1289.
9) Hexanoyl-[acp] + Malonyl-[acyl-carrier protein] => 3-Oxooctanoyl-[acp]. Hexanoyl-[acp] + Malonyl-[acyl-carrier protein] <=> 3-Oxooctanoyl-[acp] + CO2 + Acyl-carrier protein (R04957, EC 2.3.1.179). Catalysed by 3-oxoacyl-[acyl-carrier-protein] synthase II: Teth39_1285.
10) 3-Oxooctanoyl-[acp] <=> (3R)-3-Hydroxyoctanoyl-[acyl-carrier protein]. (3R)-3-Hydroxyoctanoyl-[acyl-carrier protein] + NADP+ <=> 3-Oxooctanoyl-[acp] + NADPH + H+ (R04536, EC 1.1.1.100). Catalysed by 3-oxoacyl-[acyl-carrier protein] reductase: Teth39_1287, Teth39_2190.
11) (3R)-3-Hydroxyoctanoyl-[acyl-carrier protein] <=> trans-Oct-2-enoyl-[acp]. (3R)-3-Hydroxyoctanoyl-[acyl-carrier protein] <=> trans-Oct-2-enoyl-[acp] + H2O (R04537, EC 4.2.1.59). Catalysed by 3-hydroxyacyl-[acyl-carrier-protein] dehydratase: Teth39_2089.
12) trans-Oct-2-enoyl-[acp] <=> Octanoyl-[acp]. Octanoyl-[acp] + NAD+ <=> trans-Oct-2-enoyl-[acp] + NADH + H+ (R04958, EC 1.3.1.9). Catalysed by enoyl-[acyl-carrier protein] reductase II: Teth39_1289.
13) Octanoyl-[acp] + Malonyl-[acyl-carrier protein] => 3-Oxodecanoyl-[acp]. Octanoyl-[acp] + Malonyl-[acyl-carrier protein] <=> 3-Oxodecanoyl-[acp] + CO2 + Acyl-carrier protein (R04960, EC 2.3.1.179). Catalysed by 3-oxoacyl-[acyl-carrier-protein] synthase II: Teth39_1285.
14) 3-Oxodecanoyl-[acp] <=> (3R)-3-Hydroxydecanoyl-[acyl-carrier protein]. (3R)-3-Hydroxydecanoyl-[acyl-carrier protein] + NADP+ <=> 3-Oxodecanoyl-[acp] + NADPH (R04534, EC 1.1.1.100). Catalysed by 3-oxoacyl-[acyl-carrier protein] reductase: Teth39_1287, Teth39_2190.
15) (3R)-3-Hydroxydecanoyl-[acyl-carrier protein] <=> trans-Dec-2-enoyl-[acp]. (3R)-3-Hydroxydecanoyl-[acyl-carrier protein] <=> trans-Dec-2-enoyl-[acp] + H2O (R04535, EC 4.2.1.59). Catalysed by 3-hydroxyacyl-[acyl-carrier-protein] dehydratase: Teth39_2089.
16) trans-Dec-2-enoyl-[acp] <=> Decanoyl-[acp]. Decanoyl-[acp] + NAD+ <=> trans-Dec-2-enoyl-[acp] + NADH + H+ (R04961, EC 1.3.1.9). Catalysed by enoyl-[acyl-carrier protein] reductase II: Teth39_1289.
17) Decanoyl-[acp] + Malonyl-[acyl-carrier protein] => 3-Oxododecanoyl-[acp]. Decanoyl-[acp] + Malonyl-[acyl-carrier protein] <=> 3-Oxododecanoyl-[acp] + CO2 + Acyl-carrier protein (R04963, EC 2.3.1.179). Catalysed by 3-oxoacyl-[acyl-carrier-protein] synthase II: Teth39_1285.
18) 3-Oxododecanoyl-[acp] <=> (3R)-3-Hydroxydodecanoyl-[acyl-carrier protein]. (3R)-3-Hydroxydodecanoyl-[acyl-carrier protein] + NADP+ <=> 3-Oxododecanoyl-[acp] + NADPH + H+ (R04964, EC 1.1.1.100). Catalysed by 3-oxoacyl-[acyl-carrier protein] reductase: Teth39_1287, Teth39_2190.
19) (3R)-3-Hydroxydodecanoyl-[acyl-carrier protein] <=> trans-Dodec-2-enoyl-[acp]. (3R)-3-Hydroxydodecanoyl-[acyl-carrier protein] <=> trans-Dodec-2-enoyl-[acp] + H2O (R04965, EC 4.2.1.59). Catalysed by 3-hydroxyacyl-[acyl-carrier-protein] dehydratase: Teth39_2089.
20) trans-Dodec-2-enoyl-[acp] <=> Dodecanoyl-[acyl-carrier protein]. Dodecanoyl-[acyl-carrier protein] + NAD+ <=> trans-Dodec-2-enoyl-[acp] + NADH + H+ (R04724, EC 1.3.1.9). Catalysed by enoyl-[acyl-carrier protein] reductase II: Teth39_1289.
21) Dodecanoyl-[acyl-carrier protein] + Malonyl-[acyl-carrier protein] => 3-Oxotetradecanoyl-[acp]. Dodecanoyl-[acyl-carrier protein] + Malonyl-[acyl-carrier protein] <=> 3-Oxotetradecanoyl-[acp] + CO2 + Acyl-carrier protein (R04726, EC 2.3.1.179). Catalysed by 3-oxoacyl-[acyl-carrier-protein] synthase II: Teth39_1285.
22) 3-Oxotetradecanoyl-[acp] <=> (3R)-3-Hydroxytetradecanoyl-[acyl-carrier protein]. (3R)-3-Hydroxytetradecanoyl-[acyl-carrier protein] + NADP+ <=> 3-Oxotetradecanoyl-[acp] + NADPH + H+ (R04566, EC 1.1.1.100). Catalysed by 3-oxoacyl-[acyl-carrier protein] reductase: Teth39_1287, Teth39_2190.
23) (3R)-3-Hydroxytetradecanoyl-[acyl-carrier protein] <=> trans-Tetradec-2-enoyl-[acp]. (3R)-3-Hydroxytetradecanoyl-[acyl-carrier protein] <=> trans-Tetradec-2-enoyl-[acp] + H2O (R04568, EC 4.2.1.59). Catalysed by 3-hydroxyacyl-[acyl-carrier-protein] dehydratase: Teth39_2089.
24) trans-Tetradec-2-enoyl-[acp] <=> Tetradecanoyl-[acp]. Tetradecanoyl-[acp] + NAD+ <=> trans-Tetradec-2-enoyl-[acp] + NADH + H+ (R04966, EC 1.3.1.9). Catalysed by enoyl-[acyl-carrier protein] reductase II: Teth39_1289.
25) Tetradecanoyl-[acp] + Malonyl-[acyl-carrier protein] => 3-Oxohexadecanoyl-[acp]. Tetradecanoyl-[acp] + Malonyl-[acyl-carrier protein] <=> 3-Oxohexadecanoyl-[acp] + CO2 + Acyl-carrier protein (R04968, EC 2.3.1.179). Catalysed by 3-oxoacyl-[acyl-carrier-protein] synthase II: Teth39_1285.
26) 3-Oxohexadecanoyl-[acp] <=> (3R)-3-Hydroxypalmitoyl-[acyl-carrier protein]. (3R)-3-Hydroxypalmitoyl-[acyl-carrier protein] + NADP+ <=> 3-Oxohexadecanoyl-[acp] + NADPH + H+ (R04543, EC 1.1.1.100). Catalysed by 3-oxoacyl-[acyl-carrier protein] reductase: Teth39_1287, Teth39_2190.
27) (3R)-3-Hydroxypalmitoyl-[acyl-carrier protein] <=> trans-Hexadec-2-enoyl-[acp]. (3R)-3-Hydroxypalmitoyl-[acyl-carrier protein] <=> trans-Hexadec-2-enoyl-[acp] + H2O (R04544, EC 4.2.1.59). Catalysed by 3-hydroxyacyl-[acyl-carrier-protein] dehydratase: Teth39_2089.
28) trans-Hexadec-2-enoyl-[acp] <=> Hexadecanoyl-[acp]. Hexadecanoyl-[acp] + NAD+ <=> trans-Hexadec-2-enoyl-[acp] + NADH + H+ (R04969, EC 1.3.1.9). Catalysed by enoyl-[acyl-carrier protein] reductase II: Teth39_1289.

[Reaction sequence 2 (genes listed for only part of it)]
1) Acetyl-CoA <=> Malonyl-CoA. Reaction R00742. No gene is listed for this step.
2) Malonyl-CoA => Malonyl-[acyl-carrier protein]. Malonyl-CoA + Acyl-carrier protein <=> CoA + Malonyl-[acyl-carrier protein] (R01626, EC 2.3.1.39). Catalysed by [acyl-carrier-protein] S-malonyltransferase: Teth39_1288.
3) From the substrate of step 1: Acetyl-CoA => Acetyl-[acyl-carrier protein]. Reaction R01624. No gene is listed for this step.
4) Acetyl-[acyl-carrier protein] + Malonyl-[acyl-carrier protein] => Acetoacetyl-[acp]. Reaction R04355 (Teth39_1285), as in step 1 of reaction sequence 1.
* Alternative to steps 3-4: Acetyl-CoA + Malonyl-[acyl-carrier protein] => Acetoacetyl-[acp]. Acetyl-CoA + Malonyl-[acyl-carrier protein] <=> Acetoacetyl-[acp] + CoA + CO2 (R10707, EC 2.3.1.180). Catalysed by 3-oxoacyl-[acyl-carrier-protein] synthase III: Teth39_1290.

[Further reactions]
* Hexadecanoic acid => Palmitoyl-CoA. ATP + Hexadecanoic acid + CoA <=> AMP + Palmitoyl-CoA + Diphosphate (R01280, EC 6.2.1.3). Catalysed by long-chain-fatty-acid---CoA ligase: Teth39_0579.
* Acyl-[acyl-carrier protein] + Malonyl-[acyl-carrier protein] => 3-Oxoacyl-[acyl-carrier protein]. Acyl-[acyl-carrier protein] + Malonyl-[acyl-carrier protein] <=> 3-Oxoacyl-[acyl-carrier protein] + CO2 + Acyl-carrier protein (R02768, EC 2.3.1.179). Catalysed by 3-oxoacyl-[acyl-carrier-protein] synthase II: Teth39_1285.
* 3-Oxoacyl-[acyl-carrier protein] <=> (3R)-3-Hydroxyacyl-[acyl-carrier protein]. (3R)-3-Hydroxyacyl-[acyl-carrier protein] + NADP+ <=> 3-Oxoacyl-[acyl-carrier protein] + NADPH + H+ (R02767, EC 1.1.1.100). Catalysed by 3-oxoacyl-[acyl-carrier protein] reductase: Teth39_1287, Teth39_2190.
* (3R)-3-Hydroxyacyl-[acyl-carrier protein] <=> trans-2,3-Dehydroacyl-[acyl-carrier protein]. (3R)-3-Hydroxyacyl-[acyl-carrier protein] <=> trans-2,3-Dehydroacyl-[acyl-carrier protein] + H2O (R10208, EC 4.2.1.59). Catalysed by 3-hydroxyacyl-[acyl-carrier-protein] dehydratase: Teth39_2089.
* trans-2,3-Dehydroacyl-[acyl-carrier protein] <=> Acyl-[acyl-carrier protein]. Acyl-[acyl-carrier protein] + NAD+ <=> trans-2,3-Dehydroacyl-[acyl-carrier protein] + NADH + H+ (R01403, EC 1.3.1.9). Catalysed by enoyl-[acyl-carrier protein] reductase II: Teth39_1289.
* Hexadecanoyl-[acp] + Malonyl-[acyl-carrier protein] => 3-Oxostearoyl-[acp]. Hexadecanoyl-[acp] + Malonyl-[acyl-carrier protein] <=> 3-Oxostearoyl-[acp] + Acyl-carrier protein + CO2 (R07762, EC 2.3.1.179). Catalysed by 3-oxoacyl-[acyl-carrier-protein] synthase II: Teth39_1285.
* 3-Oxostearoyl-[acp] <=> (3R)-3-Hydroxyoctadecanoyl-[acyl-carrier protein]. 3-Oxostearoyl-[acp] + NADPH + H+ <=> (3R)-3-Hydroxyoctadecanoyl-[acyl-carrier protein] + NADP+ (R07763, EC 1.1.1.100). Catalysed by 3-oxoacyl-[acyl-carrier protein] reductase: Teth39_1287, Teth39_2190.
* (3R)-3-Hydroxyoctadecanoyl-[acyl-carrier protein] <=> (2E)-Octadecenoyl-[acp]. (3R)-3-Hydroxyoctadecanoyl-[acyl-carrier protein] <=> (2E)-Octadecenoyl-[acp] + H2O (R07764, EC 2.3.1.-, 4.2.1.-). Catalysed by 3-hydroxyacyl-[acyl-carrier-protein] dehydratase: Teth39_2089.
* (2E)-Octadecenoyl-[acp] <=> Octadecanoyl-[acyl-carrier protein]. (2E)-Octadecenoyl-[acp] + NADH + H+ <=> Octadecanoyl-[acyl-carrier protein] + NAD+ (R07765, EC 1.3.1.9). Catalysed by enoyl-[acyl-carrier protein] reductase II: Teth39_1289.
* Long-chain fatty acid => Long-chain acyl-CoA. ATP + Long-chain fatty acid + CoA <=> AMP + Diphosphate + Long-chain acyl-CoA (R00390, EC 6.2.1.3). Catalysed by long-chain-fatty-acid---CoA ligase: Teth39_0579.

[Other genes on the map]
* Teth39_1286: acyl carrier protein [K02078]

The pathway described above: Fatty acid biosynthesis - Thermoanaerobacter pseudethanolicus
KEGG pathway tpd00061
Class: Metabolism > Lipid metabolism

[Modules complete in this genome]
* beta-Oxidation, acyl-CoA synthesis (M00086)
* Fatty acid biosynthesis, elongation (M00083)
